Vesicle trafficking > endocytic trafficking > ESCRT-mediated sorting > ESCRT-III complex > regulatory component PROS
Magnolia biondii, MapMan bin assignment (PLAZA 5.0)

Identifier: 22.4.1.3.8
Parent bin: Vesicle trafficking > endocytic trafficking > ESCRT-mediated sorting > ESCRT-III complex

Genes assigned to this bin (1):
- MBI12_g19602_MAGBIO
